# Lipid metabolism > glycerolipid biosynthesis > phosphatidate > plastidial phosphatidate biosynthesis > lysophosphatidate acyltransferase (ATS2)

Organism: Glycine max
Source: MapMan bin assignment (PLAZA 5.0)

Genes assigned to this bin (2):
- LOC100791297 (1-acyl-sn-glycerol-3-phosphate acyltransferase BAT2, chloroplastic)
- LOC100815600 (1-acyl-sn-glycerol-3-phosphate acyltransferase BAT2, chloroplastic)

Identifier: 5.2.1.1.3
Parent bin: Lipid metabolism > glycerolipid biosynthesis > phosphatidate > plastidial phosphatidate biosynthesis
